Organism: Solanum lycopersicum
Source: TomatoCyc table of 20230103 (computationally predicted pathway/genome database)

Steps:
1. baicalin + H2O => baicalein + D-glucopyranuronate (EC 3.2.1.167)
   no enzyme is linked to this step in the database
   follows step 3
2. chrysin + NADPH + dioxygen + 2 H+ => baicalein + NADP+ + H2O (EC 1.14.13.-)
   no enzyme is linked to this step in the database
3. UDP-α-D-glucuronate + baicalein => H+ + UDP + baicalin (EC 2.4.1.253)
   no enzyme is linked to this step in the database
   follows step 1
4. UDP-α-D-glucose + baicalein => baicalein 7-O-β-D-glucoside + UDP + H+ (EC 2.4.1.-)
   enzyme: baicalein 7-O-glucosyltransferase, encoded by Solyc05g053890.3
   follows step 1, 2

Genes (1): Solyc05g053890

The pathway described above is: baicalein metabolism

Identifier: PWY-7212
Pathway class: Flavone Biosynthesis
Linked pathways: baicalin -> baicalein degradation (hydrogen peroxide detoxification); chrysin -> chrysin biosynthesis
Expected taxonomic range: Viridiplantae
Expected taxonomic range: Viridiplantae
References: PMID 20708926, 7312987, 1313232, 9066718, 8390669, 23339711, 10724177, 8593473, 10872235, 10858442

Summary (from the reference record of this pathway):
Scutellaria baicalensis (Baikal skullcap), a species of the Lamiacea family, belongs to the 50 most important medicinal herbs used in traditional Chinese medicine. Especially the roots of this plant are rich on flavones which are characteristic tracer compounds in Scutellaria plants. The flavone aglycones and glucuronides baicalin, baicalein, wogonin 7-O-β-D-glucuronate and wogonin (see wogonin metabolism) are the most extensively studied flavones from Scutellaria and have shown interesting pharmacological properties [PMID 20708926]. Baicalein is more effective than baicalin and has demonstrated antibacterial [PMID 7312987], antiviral [PMID 1313232] and anticancer [PMID 9066718] properties. In addition baicalein was shown to stimulate the chloride secretion in marine vertebrates [PMID 8390669] and activates transcription factors involved in signaling pathways [PMID 23339711]. The metabolism of baicalein comprises 7-O-glucurosylation [PMID 10724177], deglucuronidation, [PMID 8593473], [PMID 10858442] and 7-O-glucosylation [PMID 10872235] reactions. Notably, the baicalin glucurosidase will generate more baicalein, which is usually present in Scutellaria at much lower concentrations than baicalin and might be a first plant defense response to deter pathogens [PMID 20708926]. Moreover, it appears that the baicalin glucurosidase reaction is involved in a novel hydrogen peroxide detoxification pathway (see baicalein degradation (hydrogen peroxide detoxification)).
